A KEGG organism pathway
Organism: Streptococcus troglodytae (Prokaryotes > Bacteria > Bacilli > Streptococcus)
Projected from a reference pathway through KEGG orthologs, so not all of it need apply to this organism.

[Reactions]
- 5-Oxopentanoate <=> Glutarate. 5-Oxopentanoate + NAD+ + H2O <=> Glutarate + NADH + H+ (R02401, EC 1.2.1.20). Catalysed by succinate-semialdehyde dehydrogenase / glutarate-semialdehyde dehydrogenase: SRT_20460.
- L-Lysine <=> D-Lysine (R00460, EC 5.1.1.10). Catalysed by amino-acid racemase: SRT_00610.
- Enzyme N6-(dihydrolipoyl)lysine => Enzyme N6-(lipoyl)lysine. Enzyme N6-(dihydrolipoyl)lysine + NAD+ <=> Enzyme N6-(lipoyl)lysine + NADH + H+ (R07618, EC 1.8.1.4). Catalysed by dihydrolipoyl dehydrogenase: adhD (SRT_01310).

The pathway described above: Lysine degradation - Streptococcus troglodytae
KEGG pathway strg00310
Class: Metabolism > Amino acid metabolism
